A KEGG organism pathway
Organism: Kribbella soli (Prokaryotes > Bacteria > Actinomycetota > Kribbella)
Projected from a reference pathway through KEGG orthologs, so not all of it need apply to this organism.

Reaction sequence 1 (genes listed for only part of it):
Step 1: GTP => Formamidopyrimidine nucleoside triphosphate. GTP + H2O <=> Formamidopyrimidine nucleoside triphosphate (R00428, EC 3.5.4.16). Catalysed by GTP cyclohydrolase IA: folE (OG809_08115), folE (OG809_26000).
Step 2: Formamidopyrimidine nucleoside triphosphate => 2,5-Diaminopyrimidine nucleoside triphosphate. Formamidopyrimidine nucleoside triphosphate + H2O <=> 2,5-Diaminopyrimidine nucleoside triphosphate + Formate (R05046, EC 3.5.4.16). Catalysed by GTP cyclohydrolase IA: folE.
Step 3: 2,5-Diaminopyrimidine nucleoside triphosphate <=> 2,5-Diamino-6-(5'-triphosphoryl-3',4'-trihydroxy-2'-oxopentyl)-amino-4-oxopyrimidine (R05048, EC 3.5.4.16). Catalysed by GTP cyclohydrolase IA: folE.
Step 4: 2,5-Diamino-6-(5'-triphosphoryl-3',4'-trihydroxy-2'-oxopentyl)-amino-4-oxopyrimidine => 7,8-Dihydroneopterin 3'-triphosphate. 7,8-Dihydroneopterin 3'-triphosphate + H2O <=> 2,5-Diamino-6-(5'-triphosphoryl-3',4'-trihydroxy-2'-oxopentyl)-amino-4-oxopyrimidine (R04639, EC 3.5.4.16). Catalysed by GTP cyclohydrolase IA: folE.
Step 5: 7,8-Dihydroneopterin 3'-triphosphate => Dihydroneopterin phosphate. Reaction R04638. No gene is listed for this step.
Step 6: Dihydroneopterin phosphate => 7,8-Dihydroneopterin. Reaction R04621. No gene is listed for this step.
- Alternative to steps 5-6: 7,8-Dihydroneopterin 3'-triphosphate => 7,8-Dihydroneopterin. 7,8-Dihydroneopterin 3'-triphosphate + 3 H2O <=> 7,8-Dihydroneopterin + 3 Orthophosphate (R04620, EC 3.1.3.1). Catalysed by alkaline phosphatase D: OG809_23770.
Step 7: 7,8-Dihydroneopterin => 6-(Hydroxymethyl)-7,8-dihydropterin. 7,8-Dihydroneopterin <=> Glycolaldehyde + 6-(Hydroxymethyl)-7,8-dihydropterin (R03504, EC 4.1.2.25). Catalysed by 7,8-dihydroneopterin aldolase/epimerase/oxygenase: folB (OG809_08095).
Step 8: 6-(Hydroxymethyl)-7,8-dihydropterin => 6-Hydroxymethyl-7,8-dihydropterin diphosphate. ATP + 6-(Hydroxymethyl)-7,8-dihydropterin <=> AMP + 6-Hydroxymethyl-7,8-dihydropterin diphosphate (R03503, EC 2.7.6.3). Catalysed by 2-amino-4-hydroxy-6-hydroxymethyldihydropteridine diphosphokinase: folK (OG809_08090).
Step 9: From the product of step 7: 6-(Hydroxymethyl)-7,8-dihydropterin => Dihydropteroate. 6-(Hydroxymethyl)-7,8-dihydropterin + 4-Aminobenzoate <=> Dihydropteroate + H2O (R03066, EC 2.5.1.15). Catalysed by dihydropteroate synthase: folP (OG809_08105).
Step 10: From the product of step 8: 6-Hydroxymethyl-7,8-dihydropterin diphosphate => Dihydropteroate. 6-Hydroxymethyl-7,8-dihydropterin diphosphate + 4-Aminobenzoate <=> Diphosphate + Dihydropteroate (R03067, EC 2.5.1.15). Catalysed by dihydropteroate synthase: folP.
Step 11: Dihydropteroate => Dihydrofolate. ATP + Dihydropteroate + L-Glutamate <=> ADP + Orthophosphate + Dihydrofolate (R02237, EC 6.3.2.12, 6.3.2.17). Catalysed by dihydrofolate synthase / folylpolyglutamate synthase: OG809_23855.
Step 12: Dihydrofolate <=> Tetrahydrofolate. Reaction R00936 or R00939. No gene is listed for this step.

Further reactions:
- GTP => 2,5-Diamino-6-(5-phospho-D-ribosylamino)pyrimidin-4(3H)-one. GTP + 4 H2O <=> Formate + 2,5-Diamino-6-(5-phospho-D-ribosylamino)pyrimidin-4(3H)-one + 2 Orthophosphate (R00425, EC 3.5.4.25). Catalysed by 3,4-dihydroxy 2-butanone 4-phosphate synthase / GTP cyclohydrolase II: OG809_00350.
- GTP => (8S)-3',8-Cyclo-7,8-dihydroguanosine 5'-triphosphate. GTP + S-Adenosyl-L-methionine + Reduced acceptor <=> (8S)-3',8-Cyclo-7,8-dihydroguanosine 5'-triphosphate + 5'-Deoxyadenosine + L-Methionine + Acceptor (R09394, EC 4.1.99.22). Catalysed by GTP 3',8-cyclase: moaA (OG809_29415).
- (8S)-3',8-Cyclo-7,8-dihydroguanosine 5'-triphosphate => Precursor Z. (8S)-3',8-Cyclo-7,8-dihydroguanosine 5'-triphosphate + H2O <=> Precursor Z + Diphosphate (R11372, EC 4.6.1.17). Catalysed by cyclic pyranopterin monophosphate synthase: moaC (OG809_04015).
- 7,8-Dihydroneopterin => 7,8-Dihydroxanthopterin. 7,8-Dihydroneopterin + Oxygen <=> 7,8-Dihydroxanthopterin + Formate + Glycolaldehyde (R11037, EC 1.13.11.81). Catalysed by 7,8-dihydroneopterin aldolase/epimerase/oxygenase: folB.
- 7,8-Dihydroneopterin <=> 7,8-Dihydromonapterin (R11073, EC 5.1.99.8). Catalysed by 7,8-dihydroneopterin aldolase/epimerase/oxygenase: folB.
- Tetrahydrofolate <=> THF-L-glutamate. ATP + Tetrahydrofolate + L-Glutamate <=> ADP + Orthophosphate + THF-L-glutamate (R00942, EC 6.3.2.17). Catalysed by dihydrofolate synthase / folylpolyglutamate synthase: OG809_23855.
- 4a-Hydroxytetrahydrobiopterin => Dihydrobiopterin. 4a-Hydroxytetrahydrobiopterin <=> Dihydrobiopterin + H2O (R04734, EC 4.2.1.96). Catalysed by 4a-hydroxytetrahydrobiopterin dehydratase: OG809_02440.
- Chorismate => 4-Amino-4-deoxychorismate. Chorismate + L-Glutamine <=> 4-Amino-4-deoxychorismate + L-Glutamate (R01716, EC 2.6.1.85). Catalysed by para-aminobenzoate synthetase: pabB (OG809_04710).
- THF-polyglutamate <=> THF-polyglutamate. ATP + THF-polyglutamate(n) + L-Glutamate <=> ADP + Orthophosphate + THF-polyglutamate(n+1) (R04241, EC 6.3.2.17). Catalysed by dihydrofolate synthase / folylpolyglutamate synthase: OG809_23855.

This pathway is Folate biosynthesis - Kribbella soli.
KEGG pathway ksl00790
Class: Metabolism > Metabolism of cofactors and vitamins
